Starch and sucrose metabolism in Paracoccidioides brasiliensis (strain ATCC MYA-826 / Pb01)
Subsystem of Path2Models BMID000000142134, a genome-scale metabolic model of Paracoccidioides brasiliensis (strain ATCC MYA-826 / Pb01). It holds 19 reactions and 18 genes.
The model assigns no subsystems; reactions are grouped by the KEGG pathway of their KEGG reaction, so a group may be only a fragment of its pathway. Arrows are two-way because the pipeline did not curate directions.

- beta-D-fructofuranose 6-phosphate(2-) ⇌ alpha-D-glucose 6-phosphate(2-) in the intracellular. alpha-D-Glucose 6-phosphate ketol-isomerase (EC 5.3.1.9), encoded by PAAG_06526. KEGG R02740.
- alpha-D-glucose 6-phosphate(2-) ⇌ alpha-D-glucose 1-phosphate(2-) in the intracellular. alpha-D-Glucose 1-phosphate 1,6-phosphomutase (EC 5.4.2.10, 5.4.2.2, 5.4.2.5, 5.4.2.6, 5.4.2.8), encoded by PAAG_03331. KEGG R00959.
- H(+) + diphosphate(3-) + UDP-D-glucose(2-) ⇌ H(+) + UTP (3-) + alpha-D-glucose 1-phosphate(2-) in the intracellular. UTP:alpha-D-glucose-1-phosphate uridylyltransferase (EC 2.7.7.9), encoded by PAAG_06817. KEGG R00289.
- linear maltodextrin + alpha-D-glucose 1-phosphate(2-) ⇌ starch + phosphate in the intracellular. 1,4-alpha-D-Glucan:orthophosphate alpha-D-glucosyltransferase (EC 2.4.1.1), encoded by PAAG_00545. KEGG R02111, R06185.
- linear maltodextrin + alpha-D-glucose ⇌ starch + H2O in the intracellular. Dextrin 6-alpha-D-glucanohydrolase (EC 3.2.1.33), encoded by PAAG_06098. KEGG R02109, R06158.
- linear maltodextrin ⇌ starch in the intracellular. 1,4-alpha-D-Glucan:1,4-alpha-D-glucan 6-alpha-D-(1,4-alpha-D-glucano)-transferase (EC 2.4.1.18), encoded by PAAG_08038. KEGG R02110, R06186.
- starch ⇌ starch + H2O in the intracellular. 1,4-alpha-D-Glucan glucanohydrolase (EC 3.2.1.1), encoded by PAAG_05349 or PAAG_06764. KEGG R02108, R06209.
- H(+) + alpha-D-glucose 6-phosphate(2-) + ADP ⇌ ATP + alpha-D-glucose in the intracellular. ATP:alpha-D-glucose 6-phosphotransferase (EC 2.7.1.1, 2.7.1.2), encoded by PAAG_01015 or PAAG_01377 or PAAG_06172. KEGG R01786.
- H2O + D-glucoside ⇌ a primary alcohol + alpha-D-glucose in the intracellular. D-Glucoside glucohydrolase (EC 3.2.1.21), encoded by PAAG_01798 or PAAG_04545. KEGG R03527.
- maltose + H2O ⇌ 2 alpha-D-glucose in the intracellular. maltose glucohydrolase (EC 3.2.1.20), encoded by PAAG_06098. KEGG R00028, R06084.
- H2O + alpha-D-glucose 6-phosphate(2-) ⇌ phosphate + alpha-D-glucose in the intracellular. alpha-D-Glucose 6-phosphate phosphohydrolase (EC 3.1.3.9), encoded by PAAG_01015 or PAAG_01377 or PAAG_06172. KEGG R01788.
- H(+) + UDP + alpha,alpha-trehalose 6-phosphate(2-) ⇌ alpha-D-glucose 6-phosphate(2-) + UDP-D-glucose(2-) in the intracellular. UDPglucose:D-glucose-6-phosphate 1-alpha-D-glucosyltransferase (EC 2.4.1.15), encoded by PAAG_05050 or PAAG_06043 or PAAG_06703. KEGG R02737, R06226.
- UDP + linear maltodextrin ⇌ UDP-D-glucose(2-) + linear maltodextrin in the intracellular. UDP-glucose:glycogen 4-alpha-D-glucosyltransferase (EC 2.4.1.11), encoded by PAAG_07276. KEGG R00292, R06051.
- maltose ⇌ D-glucopyranose + linear maltodextrin in the intracellular. 1,4-alpha-D-Glucan:1,4-alpha-D-glucan 4-alpha-D-glycosyltransferase (EC 2.4.1.25), encoded by PAAG_06098. KEGG R05196, R06069.
- alpha,alpha-trehalose + H2O ⇌ 2 D-glucopyranose in the intracellular. alpha,alpha-trehalose glucohydrolase (EC 3.2.1.28), encoded by PAAG_06952. KEGG R00010, R06103.
- H(+) + ADP + beta-D-fructofuranose 6-phosphate(2-) ⇌ beta-D-fructofuranose + ATP in the intracellular. ATP:D-fructose 6-phosphotransferase (EC 2.7.1.1, 2.7.1.4), encoded by PAAG_01015 or PAAG_01377 or PAAG_06172. KEGG R00760, R00867.
- H2O + cellobiose ⇌ 2 beta-D-glucose in the intracellular. cellobiose glucohydrolase (EC 3.2.1.21), encoded by PAAG_01798 or PAAG_04545. KEGG R00026.
- H2O + Cellulose ⇌ beta-D-glucose + Cellulose in the intracellular. 1,4-beta-D-Glucan glucohydrolase (EC 3.2.1.21), encoded by PAAG_01798 or PAAG_04545. KEGG R02887, R06077.
- H2O + alpha,alpha-trehalose 6-phosphate(2-) ⇌ alpha,alpha-trehalose + phosphate in the intracellular. Trehalose-6-phosphate phosphohydrolase (EC 3.1.3.12), encoded by PAAG_06043 or PAAG_06703. KEGG R02778, R06228.

Genes: PAAG_06526, PAAG_03331, PAAG_01015, PAAG_01377, PAAG_06172, PAAG_06817, PAAG_01798, PAAG_04545, PAAG_05050, PAAG_06043, PAAG_06703, PAAG_07276, PAAG_06098, PAAG_08038, PAAG_06952, PAAG_05349, PAAG_06764, PAAG_00545